A KEGG organism pathway
Organism: Thermococcus camini (Prokaryotes > Archaea > Methanobacteriota > Thermococcus)
Derived from the reference map by orthology, which does not show that the pathway is active here.

Reactions
* L-Asparagine => L-Aspartate. L-Asparagine + H2O <=> L-Aspartate + Ammonia (R00485, EC 3.5.1.1). Catalysed by L-asparaginase / beta-aspartyl-peptidase: TIRI35C_1855.
* Dhurrin => (S)-4-Hydroxymandelonitrile. Dhurrin + H2O <=> (S)-4-Hydroxymandelonitrile + beta-D-Glucose (R10035, EC 3.2.1.21). Catalysed by beta-glucosidase: TIRI35C_1806.
* Glycine <=> L-Serine. 5,10-Methylenetetrahydrofolate + Glycine + H2O <=> Tetrahydrofolate + L-Serine (R00945, EC 2.1.2.1). Catalysed by glycine hydroxymethyltransferase: glyA (TIRI35C_1230).
* Prunasin => Mandelonitrile. Prunasin + H2O <=> Mandelonitrile + D-Glucose (R02558, EC 3.2.1.21). Catalysed by beta-glucosidase: TIRI35C_1806.
* Amygdalin => Prunasin. Prunasin + D-Glucose <=> Amygdalin + H2O (R02985, EC 3.2.1.21). Catalysed by beta-glucosidase: TIRI35C_1806.
* Lotaustralin => (2R)-2-Hydroxy-2-methylbutanenitrile. Lotaustralin + H2O <=> (2R)-2-Hydroxy-2-methylbutanenitrile + beta-D-Glucose (R10039, EC 3.2.1.21). Catalysed by beta-glucosidase: TIRI35C_1806.
* Linamarin => Acetone cyanohydrin. Linamarin + H2O <=> Acetone cyanohydrin + beta-D-Glucose (R10040, EC 3.2.1.21). Catalysed by beta-glucosidase: TIRI35C_1806.

Name of this pathway: Cyanoamino acid metabolism - Thermococcus camini
KEGG pathway tcq00460
Class: Metabolism > Metabolism of other amino acids
